A KEGG organism pathway
Organism: Bacillus velezensis YAU B9601-Y2 (Prokaryotes > Bacteria > Bacilli > Bacillus)
The steps and any description are KEGG's general ones. This genome's genes are matched to them by orthology.

[Interactions and regulation (reference wiring, genes placed by orthology)]
Orthophosphate is linked to phoR/MUS_3821 [phoR] (relation type not given).
phoR/MUS_3821 [phoR] activates phoP by phosphorylation.
phoP induces expression of phoA and phoD.
cssS activates cssR by phosphorylation.
cssR induces expression of htrA.
comP activates comA by phosphorylation.
degS activates degU by phosphorylation.
Bacitracin/Ramoplanin A2/Vancomycin is linked to yvqE (relation type not given).
yvqE activates yvqC by phosphorylation.
yvqC induces expression of MUS_3619 [liaI], yvqH, MUS_3617 [liaG], yvqE and yvqC.
yocF activates yocG by phosphorylation.
yocG induces expression of des/MUS_0493 [FAD6].
Oxygen is linked to resE1 (relation type not given).
resE1 activates resD by phosphorylation.
resD induces expression of ctaA.
yycG activates yycF by phosphorylation.
yycF induces expression of sacB.
ydfH activates ydfI by phosphorylation.
ydfI induces expression of ydfJ.
yplP induces expression of yodS, yodR and yhfS/mmgA.
Bacitracin is linked to bceS (relation type not given).
bceS activates bceR by phosphorylation.
bceR induces expression of bceA and becB.
yxdK activates yxdJ by phosphorylation.
yxdJ induces expression of yxdL and yxdM.
The complex of cheA + mcpC group (mcpC, tlpB, mcpA1, tlpA, mcpB1) + cheW activates cheY/MUS_2123 [cheY], cheB and cheV by phosphorylation.
cheB inhibits mcpC group by demethylation.
cheR activates mcpC group by methylation.
spaK activates spaR by phosphorylation.
spaR induces expression of spaK, spaR, spaF, spaE and spaG.
kinB activates spo0F by phosphorylation.
spo0F activates spo0B by phosphorylation.
spo0B activates spo0A by phosphorylation.
kinA activates spo0F by phosphorylation.
kinC1 activates spo0A and spo0F by phosphorylation.
kinC activates spo0F and spo0A by phosphorylation.
kinE activates spo0F and spo0A by phosphorylation.
Magnesium cation/Citrate is linked to citS (relation type not given).
citS activates citT by phosphorylation.
citT induces expression of citM.
Succinate/Fumarate is linked to dctS (relation type not given).
dctS activates dctR by phosphorylation.
dctR induces expression of dctP.
dctB activates dctS.
(S)-Malate is linked to yufL (relation type not given).
yufL activates yufM.
yufM induces expression of mleA group (mleA, ytsJ, malS, ywkA) and cimH.
lytS activates lytT by phosphorylation.
lytT induces expression of ysbA and ysbB.
L-Glutamine is linked to ycbA (relation type not given).
ycbA activates ycbB by phosphorylation.
ycbB induces expression of ybgJ/ylaM1 and ybgH.
flgM inhibits sigD.

[Genes]
phoR (MUS_3186): two-component sensor histidine kinase [K07636; EC 2.7.13.3]
MUS_3821: putative two-component sensor histidine kinase [K07636; EC 2.7.13.3]
phoP (MUS_3187): alkaline phosphatase synthesis response regulator [K07658]
phoA (MUS_0980): alkaline phosphatase [K01077; EC 3.1.3.1]
phoD (MUS_0248): phosphodiesterase/alkaline phosphatase D [K01113; EC 3.1.3.1]
pstS (MUS_2795): phosphate transport system permease protein [K02040]
cssS (MUS_3606): two-component sensor histidine kinase [K07650; EC 2.7.13.3]
cssR (MUS_3605): two-component response regulator [K07770]
htrA (MUS_1364): serine protease Do (heat-shock protein) [K04771; EC 3.4.21.107]
hag (MUS_3879): flagellin [K02406]
sigD (MUS_1802): RNA polymerase sigma factor [K02405]
motA (MUS_1450): flagellar motor protein [K02556]
ytxD (MUS_3266): flagellar motor protein MotP [K02556]
resE1 (MUS_2561): two-component sensor histidine kinase [K07651; EC 2.7.13.3]
resD (MUS_2562): two-component response regulator [K07775]
ctaA (MUS_1633): cytochrome c oxidase subunit XV assembly protein [K02259; EC 1.17.99.9]
yycG (MUS_4432): two-component system, OmpR family, sensor histidine kinase [K07652; EC 2.7.13.3]
yycF (MUS_4433): two-component system, OmpR family, response regulator [K07668]
sacB (MUS_4456): levansucrase [K00692; EC 2.4.1.10]
dnaA (MUS_0002): chromosomal replication initiator protein [K02313]
bceS (MUS_3319): Sensor protein [K11629; EC 2.7.13.3]
bceR (MUS_3320): Sensory transduction protein [K11630]
bceA (MUS_3318): Bacitracin export ATP-binding protein [K11631]
becB (MUS_3317): Bacitracin export permease protein [K11632]
dltA (MUS_4244): D-alanine-poly(phosphoribitol) ligase [K03367; EC 6.1.1.13]
dltB (MUS_4245): membrane protein involved in D-alanine export [K03739]
dltC (MUS_4246): D-alanine-poly(phosphoribitol) ligase [K14188; EC 6.1.1.13]
dltD (MUS_4247): D-alanine transfer protein [K03740]
mprF (MUS_0865): putative lysylphosphatidylglycerol synthetase [K14205; EC 2.3.2.3]
yxdK (MUS_4347): two-component system, OmpR family, sensor kinase [K11633; EC 2.7.13.3]
yxdJ (MUS_4348): two-component system, OmpR family, response regulator [K11634]
yxdL (MUS_4346): ABC transporter ATP-binding protein [K11635]
yxdM (MUS_4345): ABC transporter permease protein [K11636]
yodJ (MUS_2319): D-alanyl-D-alanine carboxypeptidase [K07260; EC 3.4.17.14]
spaK (MUS_3696): Subtilin biosynthesis sensor protein [K20487; EC 2.7.13.3]
spaR (MUS_3697): Subtilin biosynthesis regulatory protein [K20488]
spaF (MUS_3700): antibiotic transport system ATP-binding protein [K20490]
spaE (MUS_3699): antibiotic transport system permease protein [K20491]
spaG (MUS_3698): antibiotic transport system permease protein [K20492]
kinA (MUS_1482): two-component system, sporulation family, sensor sporulation kinase A [K02491; EC 2.7.13.3]
kinB (MUS_3436): Sporulation kinase B [K07697; EC 2.7.13.3]
kapB (MUS_3437): kinase-associated protein B [K06347]
kinC1 (MUS_1534): two-component system, sporulation family, sensor sporulation kinase C [K07698; EC 2.7.13.3]
kinC (MUS_1446): Sporulation kinase C [K13532; EC 2.7.13.3]
kinE (MUS_1433): two-component sensor histidine kinase [K13533; EC 2.7.13.3]
spo0F (MUS_4088): two-component system, sporulation family, response regulator, stage 0 sporulation protein F [K02490]
spo0B (MUS_3054): stage 0 sporulation protein B (sporulation initiation phosphotransferase) [K06375; EC 2.7.-.-]
spo0A (MUS_2719): two-component system, sporulation family, response regulator, stage 0 sporulation protein A [K07699]
citS (MUS_0772): two-component system, CitB family, cit operon sensor histidine kinase CitA [K11637; EC 2.7.13.3]
citT (MUS_0775): two-component system, CitB family, response regulator [K11638]
citM (MUS_0777): citrate-Mg2+:H+ or citrate-Ca2+:H+ symporter, CitMHS family [K11639]
dctS (MUS_0447): two-component sensor histidine kinase [K11691; EC 2.7.13.3]
dctR (MUS_0448): two-component response regulator [K11692]
yufL (MUS_3444): sensory histidine kinase [K11614; EC 2.7.13.3]
yufM (MUS_3445): two-component system, CitB family, response regulator [K11615]
mleA (MUS_2605): malolactic enzyme [K00027; EC 1.1.1.38]
ytsJ (MUS_3203): malate dehydrogenase [K00027; EC 1.1.1.38]
malS (MUS_3281): malate dehydrogenase (decarboxylating) [K00027; EC 1.1.1.38]
ywkA (MUS_4080): malate dehydrogenase (oxaloacetate-decarboxylating)(NADP+) [K00027; EC 1.1.1.38]
cimH (MUS_4279): Citrate/malate transporter [K11616]
lytS (MUS_3167): two-component sensor histidine kinase [K07704; EC 2.7.13.3]
lytT (MUS_3166): two-component response regulator [K07705]
ysbA (MUS_3165): murein hydrolase regulator [K05338]
ysbB (MUS_3164): antiholin-like protein [K05339]
narG (MUS_4105): nitrate reductase [K00370; EC 1.7.5.1, 1.7.99.-]
narH (MUS_4104): nitrate reductase 1, beta subunit [K00371; EC 1.7.5.1, 1.7.99.-]
narI (MUS_4102): nitrate reductase [K00374; EC 1.7.5.1, 1.7.99.-]
narJ (MUS_4103): nitrate reductase [K00373]
csrA (MUS_3880): carbon storage regulator [K03563]
comP (MUS_3462): Sensor protein [K07680; EC 2.7.13.3]
comA (MUS_3461): two-component response regulator [K07691]
degS (MUS_3893): Sensor protein [K07777; EC 2.7.13.3]
degU (MUS_3892): two-component system, NarL family, response regulator [K07692]
yocF (MUS_4377): two-component system, NarL family, sensor histidine kinase [K07778; EC 2.7.13.3]
yocG (MUS_4376): two-component system, NarL family, response regulator [K07693]
MUS_0493: putative fatty acid desaturase [K10255; EC 1.14.19.23, 1.14.19.45]
des (MUS_4378): fatty acid desaturase [K10255; EC 1.14.19.23, 1.14.19.45]
yvqE (MUS_3615): sensor histidine kinase [K11617; EC 2.7.13.3]
yvqC (MUS_3614): two-component system, NarL family, response regulator [K11618]
MUS_3619: conserved hypothetical protein YvqI [K11619]
yvqH (MUS_3618): phage shock protein A [K11620]
MUS_3617: conserved hypothetical protein YvqG [K11621]
MUS_3616: conserved hypothetical protein YvqF [K11622]
ydfH (MUS_0561): two-component system, NarL family, sensor kinase [K11623; EC 2.7.13.3]
ydfI (MUS_0562): two-component system, NarL family, response regulator [K11624]
ydfJ (MUS_0563): sterol-sensing 5TM box [K11625]
nrgB (MUS_4017): nitrogen regulatory protein P-II 1 [K04751]
yplP (MUS_2354): Putative sigma L-dependent transcriptional regulator [K07714]
yodS (MUS_2334): YodS [K01034; EC 2.8.3.8, 2.8.3.9]
yodR (MUS_2333): YodR [K01035; EC 2.8.3.8, 2.8.3.9]
yhfS (MUS_1086): acetyl-CoA C-acetyltransferase [K00626; EC 2.3.1.9]
mmgA (MUS_2707): acetyl-CoA C-acetyltransferase [K00626; EC 2.3.1.9]
dctP (MUS_0449): dicarboxylate/amino acid:cation (Na+ or H+) symporter, DAACS family [K11103]
sigL (MUS_3747): RNA polymerase sigma-54 factor (sigma-L) [K03092]
cheR (MUS_2521): chemotaxis protein [K00575; EC 2.1.1.80]
mcpC (MUS_1477): methyl-accepting chemotaxis protein [K03406]
tlpB (MUS_3398): methyl-accepting chemotaxis protein [K03406]
mcpA1 (MUS_3399): methyl-accepting chemotaxis protein [K03406]
tlpA (MUS_3400): methyl-accepting chemotaxis protein [K03406]
mcpB1 (MUS_3405): methyl-accepting chemotaxis protein [K03406]
cheW (MUS_1799): Chemotaxis protein [K03408]
cheA (MUS_1798): Chemotaxis protein [K03407; EC 2.7.13.3]
cheY (MUS_1788): two-component system, chemotaxis family, response regulator [K03413]
MUS_2123: conserved hypothetical protein CcdB [K03413]
cheB (MUS_1797): chemotaxis-specific methylesterase [K03412; EC 3.1.1.61, 3.5.1.44]
cheV (MUS_1485): Chemotaxis protein [K03415]
dctB (MUS_0446): C4-dicarboxylate-binding periplasmic protein [K11688]
ycbA (MUS_0241): two-component system, sensor histidine kinase [K07717; EC 2.7.13.3]
ycbB (MUS_0242): two-component system, response regulator [K07719]
ybgJ (MUS_0240): glutaminase [K01425; EC 3.5.1.2]
ylaM1 (MUS_1629): glutaminase [K01425; EC 3.5.1.2]
ybgH (MUS_0239): alanine or glycine:cation symporter, AGCS family [K11626]
ythA (MUS_3357): cytochrome bd-I oxidase subunit I [K00425; EC 7.1.1.7]
cydA (MUS_4277): cytochrome bd-I oxidase subunit I [K00425; EC 7.1.1.7]
ythB (MUS_3358): cytochrome bd-I oxidase subunit II [K00426; EC 7.1.1.7]
cydB (MUS_4276): cytochrome bd-I oxidase subunit II [K00426; EC 7.1.1.7]
yfkJ (MUS_0806): protein-tyrosine phosphatase [K25307; EC 3.1.3.48]
mnaA (MUS_3909): UDP-N-acetylglucosamine 2-epimerase [K01791; EC 5.1.3.14]
bglC (MUS_2161): endo-beta-1,4-glucanase [K01179; EC 3.2.1.4]
flgM (MUS_3886): anti-sigma factor repressor of sigma-D-dependent transcription [K02398]

Name of this pathway: Two-component system - Bacillus velezensis YAU B9601-Y2
KEGG pathway bqy02020
Class: Environmental Information Processing > Signal transduction
